EMBL GEMs Enterococcus rivorum LMG 25899, a genome-scale metabolic model of Enterococcus rivorum LMG 25899: subsystems with one or two reactions
The model file names no subsystems; reactions are grouped by the subsystem or pathway that their identifiers have in BiGG, VMH, KEGG or MetaCyc, so a group may be only a fragment of its pathway.

1 2 Propanediol Catabolism
1. R Propane 1 2 diol dehydratase
   (R)-Propane-1,2-diol => H2O + Propanal  (cytosol)
2. Methylmalonate-semialdehyde dehydrogenase (propanol), EC 1.2.1.87
   CoA + NAD+ + Propanal <=> H+ + NADH + Propanoyl-CoA  (cytosol)
   Genes: WP_069697362.1

Ubiquinone and other terpenoid-quinone biosynthesis
1. 2 succinyl 6 hydroxy 2 4 cyclohexadiene 1 carboxylate synthase, EC 2.2.1.9, 2.5.1.64, 4.1.1.71
   2-Oxoglutarate + H+ + Isochorismate => 2-Succinyl-6-hydroxy-2,4-cyclohexadiene-1-carboxylate + CO2 + Pyruvate  (cytosol)
   Genes: WP_069697026.1

PHAs Metabolism
1. 3 Hydroxyacyl ACPCoA Transacylase
   (R)-3-Hydroxytetradecanoyl-[acyl-carrier protein] + CoA <=> Acyl carrier protein + (R)-3-hydroxytetradecanoyl-coa  (cytosol)
2. 3R  3 Hydroxyacyl CoANADP oxidoreductase, EC 1.1.1.36
   3-Oxotetradecanoyl-CoA + H+ + NADPH <=> NADP+ + (R)-3-hydroxytetradecanoyl-coa  (cytosol)

Vitamins & Cofactor Biosynthesis
1. [acyl-carrier-protein] phosphodiesterase, EC 3.1.4.14
   Acyl carrier protein + H2O => Apoprotein + H+ + Pantetheine 4'-phosphate  (cytosol)
   Genes: WP_069699825.1

Alternate Carbon, Butanediol Metabolism
1. Acetoin dehydrogenase
   CoA + NAD+ + R Acetoin => Acetaldehyde + Acetyl-CoA + H+ + NADH  (cytosol)
   Genes: WP_069697928.1 and WP_069699585.1 and WP_069699586.1 and WP_069699587.1

Pyruvate Met
1. Acylphosphatase (2), EC 3.6.1.7
   Acetyl phosphate + H2O => Acetate + H+ + Phosphate  (cytosol)
   Genes: WP_069698130.1

Nucleotides
1. Adenylate kinase (d form)
   DAMP + DATP <=> 2 DADP  (cytosol)
   Genes: WP_069697060.1

Purine metabolism (De novo)
1. Phosphoribosylaminoimidazole carboxylase  ATP dependent
   5-amino-1-(5-phospho-D-ribosyl)imidazole + ATP + CO2 + H2O => 5-amino-1-(5-phospho-D-ribosyl)imidazole-4-carboxylate + ADP + 2 H+ + Phosphate  (cytosol)
   Genes: WP_069699951.1 and WP_069699952.1

Stickland Reaction
1. D-alanine transaminase, EC 2.6.1.21
   2-Oxoglutarate + D-Alanine <=> D-Glutamate + Pyruvate  (cytosol)
   Genes: WP_069697815.1

Phenylalanine, tyrosine and tryptophan biosynthesis
1. Anthranilate synthase 2, EC 4.1.3.27
   Chorismate + Ammonium => Anthranilate + H+ + H2O + Pyruvate  (cytosol)
   Genes: WP_069697337.1 and WP_069697338.1

beta-Alanine metabolism
1. B alanine pyruvate aminotransferase, EC 2.6.1.18
   Beta-Alanine + Pyruvate <=> L-Alanine + Malonate semialdehyde  (cytosol)

ATP-driven transport
1. L-arginine transport via ABC system, EC 3.6.3.21
   ATP [cytosol] + H2O [cytosol] + L-Arginine [extracellular space] => ADP [cytosol] + L-Arginine [cytosol] + H+ [cytosol] + Phosphate [cytosol]
   Genes: WP_069696969.1 and WP_069696971.1 and WP_069697154.1
2. L-threonine transport via ABC system
   ATP [cytosol] + H2O [cytosol] + L-Threonine [extracellular space] => ADP [cytosol] + H+ [cytosol] + Phosphate [cytosol] + L-Threonine [cytosol]
   Genes: WP_069699737.1 and WP_069699738.1 and WP_069699739.1 and WP_069699742.1 and WP_069699743.1

ARG transport
1. Arginine/ornithine antiporter
   Ornithine [cytosol] + L-Arginine [extracellular space] <=> L-Arginine [cytosol] + Ornithine [extracellular space]
   Genes: WP_069699335.1

Alternate Carbon and Nitrogen source, Amines and Polyamines Metabolism
1. Betaine-aldehyde dehydrogenase, EC 1.2.1.8
   Betaine aldehyde + H2O + NADP+ => Glycine betaine + 2 H+ + NADPH  (cytosol)
2. CHOLINE-SULFATASE-RXN, EC 3.1.6.6
   H2O + Choline sulfate => Choline + H+ + Sulfate  (cytosol)
   Genes: WP_084387200.1

Aromatic Compound degradation
1. Benzyl alcohol dehydrogenase, EC 1.1.1.90
   NAD+ + Benzyl alcohol <=> H+ + NADH + Benzaldehyde  (cytosol)
   Genes: WP_069697032.1
2. Benzaldehyde dehydrogenase, EC 1.2.1.29
   H2O + NAD+ + Benzaldehyde => 2 H+ + NADH + Benzoate  (cytosol)

Nitrogen metabolism
1. Carbamate kinase, EC 2.7.2.2
   ATP + CO2 + Ammonium <=> ADP + Carbamoyl phosphate + 2 H+  (cytosol)
   Genes: WP_069697546.1 or WP_069697952.1 or WP_069699804.1 or WP_069700272.1
2. Nitrite Reductase (Ubiquinole-8, periplasm)
   3 Ubiquinol-8 [cytosol] + 2 H+ [periplasm] + Nitrite [periplasm] => 3 Ubiquinone-8 [cytosol] + 2 H2O [periplasm] + Ammonium [periplasm]

Other Amino Acid Metabolism
1. Choline dehydrogenase, EC 1.1.1.1
   Choline + NAD+ => Betaine aldehyde + H+ + NADH  (cytosol)
   Genes: WP_069697141.1

Membrane bioenergetics
1. Menaquinol oxidase  71 protons
   2 H+ [cytosol] + 0.5 O2 [cytosol] + Menaquinol 7 [cytosol] => H2O [cytosol] + 2 H+ [extracellular space] + Menaquinone 7 [cytosol]
   Genes: WP_069697841.1 and WP_069697842.1
2. NADH dehydrogenase  Menaquinone 7  no proton
   H+ + NADH + Menaquinone 7 => NAD+ + Menaquinol 7  (cytosol)
   Genes: WP_069697847.1 or WP_069698522.1

Polyprenyl Metabolism
1. Decaprenyl synthase, EC 2.5.1.91
   Farnesyl diphosphate + 7 Isopentenyl diphosphate => 7 Diphosphate + All trans Decaprenyl diphosphate  (cytosol)
2. Undecaprenyl-diphosphate synthase
   Isopentenyl diphosphate + All trans Decaprenyl diphosphate => Diphosphate + Undecaprenyl diphosphate  (cytosol)
   Genes: WP_069698139.1

Valine, leucine and isoleucine degradation
1. 3-hydroxyacyl-CoA dehydratase (3-hydroxyisobutyryl-CoA) (mitochondria), EC 4.2.1.17
   H2O + 2-Methylprop-2-enoyl-CoA => (S)-3-Hydroxyisobutyryl-CoA  (cytosol)

Fructose and mannose metabolism
1. D Fructose 1 phosphate D glyceraldehyde 3 phosphate lyase, EC 4.1.2.13
   D-Fructose 1-phosphate <=> Dihydroxyacetone phosphate + D-Glyceraldehyde  (cytosol)
   Genes: WP_069697382.1 or WP_069697736.1
2. D sorbitol dehydrogenase  D fructose producing, EC 1.1.1.15
   NAD+ + D-Sorbitol => D-Fructose + H+ + NADH  (cytosol)
   Genes: WP_069698601.1 or WP_069698602.1 or WP_069698879.1

Glycolysis
1. GADktpp, EC 1.1.99.3
   FAD [cytosol] + D-Gluconate [periplasm] <=> FADH2 [cytosol] + 2-Dehydro-D-gluconate [periplasm]

Glycine, serine and threonine metabolism
1. Glycine-cleavage complex, EC 1.4.4.2
   Glycine + H+ + Lipoylprotein => CO2 + S Aminomethyldihydrolipoylprotein  (cytosol)

One carbon pool by folate
1. Glycine cleavage complex, EC 2.1.2.10
   5,6,7,8-Tetrahydrofolate + S Aminomethyldihydrolipoylprotein => 5,10-Methylenetetrahydrofolate + Ammonium + Dihydrolipolprotein  (cytosol)
   Genes: WP_069697932.1

Putative Transporters
1. 4-aminobutyrate/glutamate antiport
   4-Aminobutanoate [cytosol] + L-Glutamate [extracellular space] <=> L-Glutamate [cytosol] + 4-Aminobutanoate [extracellular space]
   Genes: WP_069697642.1

Glutathione metabolism
1. Glutathione peridoxase, EC 1.11.1.9
   2 Reduced glutathione + Hydrogen peroxide => Oxidized glutathione + 2 H2O  (cytosol)
   Genes: WP_069698035.1

Lipids
1. 3 hydroxyacyl CoA dehydrogenase
   NAD+ + 3-Hydroxy-2-methylpropanoate => H+ + NADH + S Methylmalonate semialdehyde  (cytosol)

Inositol phosphate metabolism
1. Myo Inositol 1 phosphate synthase, EC 5.5.1.4
   D-Glucose 6-phosphate => 1D-myo-Inositol 1-phosphate  (cytosol)
   Genes: WP_069699509.1

Inositol Metabolism
1. Methylmalonate-semialdehyde dehydrogenase (malonic semialdehyde), EC 1.2.1.27
   CoA + Malonate semialdehyde + NAD+ => Acetyl-CoA + CO2 + NADH  (cytosol)
   Genes: WP_069697362.1

Mannitol Metabolism
1. Mannitol dehydrogenase (fructose), EC 1.1.1.67
   NAD+ + D-Mannitol => D-Fructose + H+ + NADH  (cytosol)
   Genes: WP_069698879.1
2. Mannitol dehydrogenase, EC 1.1.1.255
   NAD+ + D-Mannitol <=> H+ + D-Mannose + NADH  (cytosol)
   Genes: WP_069698879.1

Nicotinate and nicotinamide metabolism
1. NAPRTase, EC 2.4.2.11
   H+ + Nicotinate + 5-Phospho-alpha-D-ribose 1-diphosphate => Nicotinate D-ribonucleotide + Diphosphate  (cytosol)
   Genes: WP_069699851.1

Purine metabolism
1. Nucleoside diphosphate kinase  ATPIDP, EC 2.7.4.6
   ATP + IDP => ADP + ITP  (cytosol)
   Genes: WP_069698612.1

Biomass and maintenance functions
1. Nucleoside-triphosphatase (ATP), EC 3.6.4.9
   ATP + H2O => ADP + H+ + Phosphate  (cytosol)
   Genes: WP_069697316.1 or WP_069698847.1 or WP_069700242.1
2. ATP maintenance requirement, EC 3.6.1.15, 3.6.1.3, 3.6.1.5
   ATP + H2O => ADP + H+ + Phosphate  (cytosol)
   Genes: none (spontaneous)

Nitrite metabolism
1. NTRARz
   Nitrate + Reduced thioredoxin => H2O + Nitrite + Oxidized thioredoxin  (cytosol)
   Genes: WP_069697261.1

Photorespiration/Glyoxylate Degredation
1. Oxalate decarboxylase, EC 4.1.1.2
   H+ + Oxalate => CO2 + Formate  (cytosol)

Pyridoxine Metabolism
1. Pyridoxal oxidase, EC 1.4.3.5
   2 Hydrogen peroxide + Pyridoxamine => 2 H2O + Ammonium + 0.5 O2 + Pyridoxal  (cytosol)

Raffinose Metabolism
1. Raffinose hydrolyzing enzyme, EC 3.2.1.26
   H2O + Raffinose => D-Fructose + Melibiose  (cytosol)
   Genes: WP_069699638.1

Alternate Carbon source
1. Raffinose hydrolase, EC 3.2.1.26
   H2O + Raffinose => D-Fructose + Melibiose  (periplasm)
   Genes: WP_069699638.1

Pentose and glucuronate interconversions
1. Ribitol transport in via proton symporter
   H+ [extracellular space] + Ribitol [extracellular space] => H+ [cytosol] + Ribitol [cytosol]
2. Ribitol dehydrogenase, EC 1.1.1.56
   NAD+ + Ribitol <=> H+ + NADH + D-Ribulose  (cytosol)
   Genes: WP_069699222.1

Secondary transporters
1. D sorbitol transport in via proton symport
   H+ [extracellular space] + D-Sorbitol [extracellular space] => H+ [cytosol] + D-Sorbitol [cytosol]

Oxidoreduction of electron transfer metabolites
1. Succinyl-coA reductase (NADPH), EC 1.2.1.76
   H+ + NADPH + Succinyl-CoA <=> CoA + NADP+ + Succinic semialdehyde  (cytosol)

FUM transport
1. Succinate:fumarate antiporter
   Succinate [cytosol] + Fumarate [extracellular space] <=> Fumarate [cytosol] + Succinate [extracellular space]
   Genes: WP_069697193.1

SUC transport
1. Sucrose transport in via ABC transport
   ATP [cytosol] + H2O [cytosol] + Sucrose [extracellular space] => ADP [cytosol] + H+ [cytosol] + Phosphate [cytosol] + Sucrose [cytosol]

Phosphate and sulfur
1. Sulfite reductase  NADPH2, EC 1.8.1.2
   4 H+ + 3 NADPH + Sulfite => 3 H2O + Hydrogen sulfide + 3 NADP+  (cytosol)
   Genes: WP_069699145.1

Lipopolysaccharide biosynthesis
1. DTDP-4-dehydrorhamnose reductase, EC 1.1.1.133
   DTDP-L-rhamnose + NADP+ <=> DTDP-4-dehydro-6-deoxy-L-mannose + H+ + NADPH  (cytosol)
   Genes: WP_069699134.1

Cofactor and Prosthetic Group Metabolism
1. Hydrogen peroxide reductase (thioredoxin), EC 1.11.1.16
   Hydrogen peroxide + Reduced thioredoxin => 2 H2O + Oxidized thioredoxin  (cytosol)
   Genes: WP_069698228.1 and WP_069699390.1

Glycine, serine, alanine, and threonine metabolism
1. L-allo-Threonine Aldolase, EC 4.1.2.5
   L-Allo-threonine => Acetaldehyde + Glycine  (cytosol)
   Genes: WP_069699777.1
2. Threonine aldolase, EC 4.1.2.5
   L-Threonine => Acetaldehyde + Glycine  (cytosol)
   Genes: WP_069699777.1

Thiamine metabolism
1. Thiaminase, EC 3.5.99.2
   H2O + Thiamin => 4-Amino-5-hydroxymethyl-2-methylpyrimidine + 4-Methyl-5-(2-hydroxyethyl)-thiazole + H+  (cytosol)
   Genes: WP_069700015.1

Tryptophan metabolism
1. Tryptophan transaminase, EC 2.6.1.27
   2-Oxoglutarate + L-Tryptophan <=> L-Glutamate + Indolepyruvate  (cytosol)
   Genes: WP_069698952.1 or WP_084387019.1

Aminosugar metabolism
1. UDP-N-acetyl-D-glucosamine 2-epimerase (Hydrolysis), EC 5.1.3.7
   H2O + UDP-N-acetyl-D-glucosamine => N-Acetyl-D-mannosamine + H+ + UDP  (cytosol)
   Genes: WP_069697374.1